MapMan bin: Protein translocation > chloroplast > outer envelope insertion system
Species: Aquilegia oxysepala
Database: MapMan bin assignment (PLAZA 5.0)
Identifier: 23.1.1
Parent bin: Protein translocation > chloroplast
Child terms with annotated genes: Protein translocation > chloroplast > outer envelope insertion system > chaperone (AKR2) (2)

Protein translocation > chloroplast > outer envelope insertion system > chaperone (AKR2) (2):
Aqoxy3G01889, Aqoxy3G01890
